EMBL GEMs Streptomyces kebangsaanensis SUK12: Transport, Outer Membrane
Organism: Streptomyces kebangsaanensis SUK12
17 reactions and 2 genes.
The model file names no subsystems; reactions are grouped by the subsystem or pathway that their identifiers have in BiGG, VMH, KEGG or MetaCyc, so a group may be only a fragment of its pathway.

1. 4-hydroxybenzaldehyde transport via diffusion (extracellular to periplasm)
   4-Hydroxybenzaldehyde [extracellular space] <-> 4-Hydroxybenzaldehyde [periplasm]
   Genes: WP_073946222.1

2. 4-Hydroxybenzoate transport (extracellular)
   4-Hydroxybenzoate [extracellular space] <-> 4-Hydroxybenzoate [periplasm]
   Genes: WP_073946222.1

3. Arsenate transporter (extracellular to periplasm)
   Arsenate [extracellular space] <-> Arsenate [periplasm]
   Genes: WP_073946222.1

4. Benzyl alcohol transport via diffusion (extraorganism to periplasm)
   Benzyl alcohol [periplasm] <-> Benzyl alcohol [extracellular space]
   Genes: WP_073946222.1

5. Benzoate transport via diffusion (extracellular to periplasm)
   Benzoate [extracellular space] <-> Benzoate [periplasm]
   Genes: WP_073946222.1

6. Deoxyadenosine transport via diffusion (extracellular to periplasm)
   Deoxyadenosine [extracellular space] <-> Deoxyadenosine [periplasm]

7. Deoxycytidine transport via diffusion (extracellular to periplasm)
   Deoxycytidine [extracellular space] <-> Deoxycytidine [periplasm]

8. Fatty acid (dodecanoate) transport via facilitated irreversible diffusion (extracellular to periplasm)
   Dodecanoate (n-C12:0) [extracellular space] -> Dodecanoate (n-C12:0) [periplasm]

9. Guanine transport via diffusion (extracellular to periplasm)
   Guanine [extracellular space] <-> Guanine [periplasm]
   Genes: WP_073946222.1

10. 4-hydroxyphenylacetate transport via diffusion (extracellular to periplasm)
   4-Hydroxyphenylacetate [extracellular space] <-> 4-Hydroxyphenylacetate [periplasm]
   Genes: WP_073951862.1

11. Inosine transport via diffusion (extracellular to periplasm)
   Inosine [extracellular space] <-> Inosine [periplasm]

12. Octadecenoate (n-C18:1) transport via facilitated irreversible diffusion (extracellular to periplasm)
   Octadecenoate (n-C18:1) [extracellular space] -> Octadecenoate (n-C18:1) [periplasm]

13. Oxalate:Formate antiporter (extracellular to periplasm)
   Oxalate [extracellular space] <-> Oxalate [periplasm]
   Genes: WP_073946222.1

14. Toluene  outer membrane porin transport
   Toluene [extracellular space] <-> Toluene [periplasm]
   Genes: WP_073946222.1

15. Tetradecanoate transport via facilitated irreversible diffusion (extracellular to periplasm)
   Tetradecanoate (n-C14:0) [extracellular space] -> Tetradecanoate (n-C14:0) [periplasm]

16. Uridine transport via diffusion (extracellular to periplasm)
   Uridine [extracellular space] <-> Uridine [periplasm]

17. Vanillate transport via diffusion  extracellular to periplasm
   Vanillate [extracellular space] <-> Vanillate [periplasm]